A KEGG organism pathway
Organism: Costertonia aggregata (Prokaryotes > Bacteria > Bacteroidota > Costertonia)
Genes are placed on KEGG's reference pathway by orthology. The organism may not use every step.

Reaction sequence 1:
1) Pyruvate + Thiamin diphosphate => 2-(alpha-Hydroxyethyl)thiamine diphosphate. Pyruvate + Thiamin diphosphate <=> 2-(alpha-Hydroxyethyl)thiamine diphosphate + CO2 (R00014, EC 1.2.4.1). Catalysed by pyruvate dehydrogenase E1 component subunit alpha: pdhA (HYG79_11690); pyruvate dehydrogenase E1 component subunit beta: HYG79_03625; pyruvate dehydrogenase E1 component: aceE (HYG79_06655).
2) 2-(alpha-Hydroxyethyl)thiamine diphosphate + Enzyme N6-(lipoyl)lysine <=> [Dihydrolipoyllysine-residue acetyltransferase] S-acetyldihydrolipoyllysine + Thiamin diphosphate (R03270, EC 1.2.4.1). Catalysed by pyruvate dehydrogenase E1 component subunit alpha: pdhA; pyruvate dehydrogenase E1 component subunit beta: HYG79_03625; pyruvate dehydrogenase E1 component: aceE.
3) [Dihydrolipoyllysine-residue acetyltransferase] S-acetyldihydrolipoyllysine => Acetyl-CoA + Enzyme N6-(dihydrolipoyl)lysine. Acetyl-CoA + Enzyme N6-(dihydrolipoyl)lysine <=> CoA + [Dihydrolipoyllysine-residue acetyltransferase] S-acetyldihydrolipoyllysine (R02569, EC 2.3.1.12). Catalysed by pyruvate dehydrogenase E2 component (dihydrolipoyllysine-residue acetyltransferase): HYG79_11695, HYG79_06650.
  Alternative to steps 1-3: Pyruvate => Acetyl-CoA. Pyruvate + CoA + NAD+ <=> Acetyl-CoA + CO2 + NADH + H+ (R00209, EC 1.2.1.104). Catalysed by pyruvate dehydrogenase E1 component subunit alpha: pdhA; pyruvate dehydrogenase E1 component subunit beta: HYG79_03625; pyruvate dehydrogenase E1 component: aceE; dihydrolipoyl dehydrogenase: lpdA (HYG79_14155), lpdA (HYG79_16125); pyruvate dehydrogenase E2 component (dihydrolipoyllysine-residue acetyltransferase): HYG79_11695, HYG79_06650.
4) Enzyme N6-(dihydrolipoyl)lysine <=> Enzyme N6-(lipoyl)lysine. Enzyme N6-(dihydrolipoyl)lysine + NAD+ <=> Enzyme N6-(lipoyl)lysine + NADH + H+ (R07618, EC 1.8.1.4). Catalysed by dihydrolipoyl dehydrogenase: lpdA.

Reaction sequence 2:
1) Octanoyl-[acp] => [Lipoyl-carrier protein E2]-N6-octanoyl-L-lysine. Octanoyl-[acp] + Lipoyl-carrier protein E2 <=> [Lipoyl-carrier protein E2]-N6-octanoyl-L-lysine + Acyl-carrier protein (R12427, EC 2.3.1.181). Catalysed by lipoyl(octanoyl) transferase: lipB (HYG79_11385).
2) [Lipoyl-carrier protein E2]-N6-octanoyl-L-lysine => Enzyme N6-(dihydrolipoyl)lysine. [Lipoyl-carrier protein E2]-N6-octanoyl-L-lysine + [Fe-S] cluster scaffold protein carrying a [4Fe-4S]2+ cluster + 2 S-Adenosyl-L-methionine + 2 Reduced [2Fe-2S] ferredoxin + 8 H+ <=> Enzyme N6-(dihydrolipoyl)lysine + [Fe-S] cluster scaffold protein + 2 Hydrogen sulfide + 4 Fe2+ + 2 L-Methionine + 2 5'-Deoxyadenosine + 2 Oxidized [2Fe-2S] ferredoxin (R12423, EC 2.8.1.8). Catalysed by lipoyl synthase: lipA (HYG79_02710).
3) From the substrate of step 1: Octanoyl-[acp] => [Glycine cleavage system H]-N6-octanoyl-L-lysine. Octanoyl-[acp] + Glycine cleavage system H <=> [Glycine cleavage system H]-N6-octanoyl-L-lysine + Acyl-carrier protein (R12428, EC 2.3.1.181). Catalysed by lipoyl(octanoyl) transferase: lipB.
4) [Glycine cleavage system H]-N6-octanoyl-L-lysine => Dihydrolipoylprotein. [Glycine cleavage system H]-N6-octanoyl-L-lysine + [Fe-S] cluster scaffold protein carrying a [4Fe-4S]2+ cluster + 2 S-Adenosyl-L-methionine + 2 Reduced [2Fe-2S] ferredoxin + 8 H+ <=> Dihydrolipoylprotein + [Fe-S] cluster scaffold protein + 2 Hydrogen sulfide + 4 Fe2+ + 2 L-Methionine + 2 5'-Deoxyadenosine + 2 Oxidized [2Fe-2S] ferredoxin (R12424, EC 2.8.1.8). Catalysed by lipoyl synthase: lipA.

Reaction sequence 3:
1) Glycine + Lipoylprotein <=> [Protein]-S8-aminomethyldihydrolipoyllysine + CO2 (R03425, EC 1.4.4.2). Catalysed by glycine cleavage system P protein (glycine dehydrogenase): gcvP (HYG79_11760).
2) [Protein]-S8-aminomethyldihydrolipoyllysine + Tetrahydrofolate <=> Dihydrolipoylprotein + 5,10-Methylenetetrahydrofolate + Ammonia (R04125, EC 2.1.2.10). Catalysed by glycine cleavage system T protein (aminomethyltransferase): gcvT (HYG79_15190).
3) Dihydrolipoylprotein <=> Lipoylprotein. Dihydrolipoylprotein + NAD+ <=> Lipoylprotein + NADH + H+ (R03815, EC 1.8.1.4). Catalysed by dihydrolipoyl dehydrogenase: lpdA.
4) From the substrate of step 2: Glycine + Tetrahydrofolate => Ammonia + 5,10-Methylenetetrahydrofolate. Glycine + Tetrahydrofolate + NAD+ <=> 5,10-Methylenetetrahydrofolate + Ammonia + CO2 + NADH + H+ (R01221, EC 1.4.1.27). Catalysed by glycine cleavage system P protein (glycine dehydrogenase): gcvP; dihydrolipoyl dehydrogenase: lpdA; glycine cleavage system T protein (aminomethyltransferase): gcvT; glycine cleavage system H protein: gcvH (HYG79_04030).

Further reactions:
  2-Oxoglutarate + Thiamin diphosphate => 3-Carboxy-1-hydroxypropyl-ThPP. 2-Oxoglutarate + Thiamin diphosphate <=> 3-Carboxy-1-hydroxypropyl-ThPP + CO2 (R00621, EC 1.2.4.2). Catalysed by 2-oxoglutarate dehydrogenase E1 component: HYG79_04415.
  3-Carboxy-1-hydroxypropyl-ThPP + Enzyme N6-(lipoyl)lysine <=> [Dihydrolipoyllysine-residue succinyltransferase] S-succinyldihydrolipoyllysine + Thiamin diphosphate (R03316, EC 1.2.4.2). Catalysed by 2-oxoglutarate dehydrogenase E1 component: HYG79_04415.
  Links Thiamin diphosphate + 3-Methyl-2-oxobutanoic acid and 2-Methyl-1-hydroxypropyl-ThPP. 3-Methyl-2-oxobutanoic acid + Thiamin diphosphate <=> 2-Methyl-1-hydroxypropyl-ThPP + CO2 (R07599, EC 1.2.4.4). Catalysed by 2-oxoisovalerate dehydrogenase E1 component: HYG79_16910.
  Links 2-Methyl-1-hydroxypropyl-ThPP + Enzyme N6-(lipoyl)lysine and Thiamin diphosphate + [Dihydrolipoyllysine-residue (2-methylpropanoyl)transferase] S-(2-methylpropanoyl)dihydrolipoyllysine. 2-Methyl-1-hydroxypropyl-ThPP + Enzyme N6-(lipoyl)lysine <=> [Dihydrolipoyllysine-residue (2-methylpropanoyl)transferase] S-(2-methylpropanoyl)dihydrolipoyllysine + Thiamin diphosphate (R07600, EC 1.2.4.4). Catalysed by 2-oxoisovalerate dehydrogenase E1 component: HYG79_16910.
  Links Thiamin diphosphate + 4-Methyl-2-oxopentanoate and 3-Methyl-1-hydroxybutyl-ThPP. 4-Methyl-2-oxopentanoate + Thiamin diphosphate <=> 3-Methyl-1-hydroxybutyl-ThPP + CO2 (R07601, EC 1.2.4.4). Catalysed by 2-oxoisovalerate dehydrogenase E1 component: HYG79_16910.
  Links 3-Methyl-1-hydroxybutyl-ThPP + Enzyme N6-(lipoyl)lysine and Thiamin diphosphate + [Dihydrolipoyllysine-residue (2-methylpropanoyl)transferase] S-(3-methylbutanoyl)dihydrolipoyllysine. 3-Methyl-1-hydroxybutyl-ThPP + Enzyme N6-(lipoyl)lysine <=> [Dihydrolipoyllysine-residue (2-methylpropanoyl)transferase] S-(3-methylbutanoyl)dihydrolipoyllysine + Thiamin diphosphate (R07602, EC 1.2.4.4). Catalysed by 2-oxoisovalerate dehydrogenase E1 component: HYG79_16910.
  Links Thiamin diphosphate + (S)-3-Methyl-2-oxopentanoic acid and 2-Methyl-1-hydroxybutyl-ThPP. (S)-3-Methyl-2-oxopentanoic acid + Thiamin diphosphate <=> 2-Methyl-1-hydroxybutyl-ThPP + CO2 (R07603, EC 1.2.4.4). Catalysed by 2-oxoisovalerate dehydrogenase E1 component: HYG79_16910.
  Links 2-Methyl-1-hydroxybutyl-ThPP + Enzyme N6-(lipoyl)lysine and Thiamin diphosphate + [Dihydrolipoyllysine-residue (2-methylpropanoyl)transferase] S-(2-methylbutanoyl)dihydrolipoyllysine. 2-Methyl-1-hydroxybutyl-ThPP + Enzyme N6-(lipoyl)lysine <=> [Dihydrolipoyllysine-residue (2-methylpropanoyl)transferase] S-(2-methylbutanoyl)dihydrolipoyllysine + Thiamin diphosphate (R07604, EC 1.2.4.4). Catalysed by 2-oxoisovalerate dehydrogenase E1 component: HYG79_16910.
  [Dihydrolipoyllysine-residue succinyltransferase] S-glutaryldihydrolipoyllysine => Enzyme N6-(dihydrolipoyl)lysine + Glutaryl-CoA. Glutaryl-CoA + Enzyme N6-(dihydrolipoyl)lysine <=> CoA + [Dihydrolipoyllysine-residue succinyltransferase] S-glutaryldihydrolipoyllysine (R02571, EC 2.3.1.61). Catalysed by 2-oxoglutarate dehydrogenase E2 component (dihydrolipoamide succinyltransferase): HYG79_02135, odhB (HYG79_04410).
  [Dihydrolipoyllysine-residue succinyltransferase] S-succinyldihydrolipoyllysine => Succinyl-CoA + Enzyme N6-(dihydrolipoyl)lysine. Succinyl-CoA + Enzyme N6-(dihydrolipoyl)lysine <=> CoA + [Dihydrolipoyllysine-residue succinyltransferase] S-succinyldihydrolipoyllysine (R02570, EC 2.3.1.61). Catalysed by 2-oxoglutarate dehydrogenase E2 component (dihydrolipoamide succinyltransferase): HYG79_02135, odhB.

Name of this pathway: Lipoic acid metabolism - Costertonia aggregata
KEGG pathway cagg00785
Class: Metabolism > Metabolism of cofactors and vitamins

Modules complete in this genome:
  Glycine cleavage system (M00621)
  Pyruvate oxidation, pyruvate => acetyl-CoA (M00307)
  Lipoic acid biosynthesis, plants and bacteria, octanoyl-ACP => dihydrolipoyl-E2/H (M00881)
